XMP biosynthesis via de novo pathway in Apolygus lucorum

Class: Purine metabolism. Proteins placed by automatic annotation (unreviewed entries).

Sub-pathway: XMP from IMP
Step 1 of 1: IMP dehydrogenase (EC 1.1.1.205). Genes: GE061_001620 (A0A6A4KBK5)
  IMP + NAD(+) + H2O = XMP + NADH + H(+) [RHEA:11708]
